Pathway: Phenylalanine metabolism - Acinetobacter colistiniresistens
KEGG pathway acoi00360
Organism: Acinetobacter colistiniresistens (Prokaryotes > Bacteria > other Gammaproteobacteria > Acinetobacter)
Projected from a reference pathway through KEGG orthologs, so not all of it need apply to this organism.
Class: Metabolism > Amino acid metabolism

[Phenylacetate degradation, phenylaxetate => acetyl-CoA/succinyl-CoA (module M00878, partly present)]
1) Phenylacetic acid => Phenylacetyl-CoA. ATP + Phenylacetic acid + CoA <=> AMP + Diphosphate + Phenylacetyl-CoA (R02539, EC 6.2.1.30). Catalysed by phenylacetate-CoA ligase: paaF (NQU59_12405).
2) Phenylacetyl-CoA => 2-(1,2-Epoxy-1,2-dihydrophenyl)acetyl-CoA. Phenylacetyl-CoA + Oxygen + NADPH + H+ <=> 2-(1,2-Epoxy-1,2-dihydrophenyl)acetyl-CoA + H2O + NADP+ (R09838, EC 1.14.13.149). Catalysed by ring-1,2-phenylacetyl-CoA epoxidase subunit PaaA: paaA (NQU59_12360); ring-1,2-phenylacetyl-CoA epoxidase subunit PaaB: paaB (NQU59_12365); ring-1,2-phenylacetyl-CoA epoxidase subunit PaaC: paaC (NQU59_12370); ring-1,2-phenylacetyl-CoA epoxidase subunit PaaD: paaJ (NQU59_12375); ring-1,2-phenylacetyl-CoA epoxidase subunit PaaE: NQU59_12380.
3) 2-(1,2-Epoxy-1,2-dihydrophenyl)acetyl-CoA <=> 2-Oxepin-2(3H)-ylideneacetyl-CoA (R09837, EC 5.3.3.18). Catalysed by 2-(1,2-epoxy-1,2-dihydrophenyl)acetyl-CoA isomerase: paaG (NQU59_12390).
4) 2-Oxepin-2(3H)-ylideneacetyl-CoA => 3-Oxo-5,6-dehydrosuberyl-CoA semialdehyde. 2-Oxepin-2(3H)-ylideneacetyl-CoA + H2O <=> 3-Oxo-5,6-dehydrosuberyl-CoA semialdehyde (R09836, EC 3.3.2.12). Catalysed by oxepin-CoA hydrolase / 3-oxo-5,6-dehydrosuberyl-CoA semialdehyde dehydrogenase: paaZ (NQU59_12355).
5) 3-Oxo-5,6-dehydrosuberyl-CoA semialdehyde => 3-Oxo-5,6-dehydrosuberyl-CoA. 3-Oxo-5,6-dehydrosuberyl-CoA semialdehyde + NADP+ + H2O <=> 3-Oxo-5,6-dehydrosuberyl-CoA + NADPH + H+ (R09820, EC 1.2.1.91). Catalysed by oxepin-CoA hydrolase / 3-oxo-5,6-dehydrosuberyl-CoA semialdehyde dehydrogenase: paaZ.
6) 3-Oxo-5,6-dehydrosuberyl-CoA => 5-Carboxy-2-pentenoyl-CoA. 3-Oxo-5,6-dehydrosuberyl-CoA + CoA <=> 5-Carboxy-2-pentenoyl-CoA + Acetyl-CoA (R09839, EC 2.3.1.223). Catalysed by 2-(1,2-epoxy-1,2-dihydrophenyl)acetyl-CoA isomerase: paaG.
7) 5-Carboxy-2-pentenoyl-CoA => (3S)-3-Hydroxyadipyl-CoA. 5-Carboxy-2-pentenoyl-CoA + H2O <=> (3S)-3-Hydroxyadipyl-CoA (R06942, EC 4.2.1.17). Catalysed by enoyl-CoA hydratase: NQU59_02820, NQU59_12385.
8) (3S)-3-Hydroxyadipyl-CoA => 3-Oxoadipyl-CoA. (3S)-3-Hydroxyadipyl-CoA + NAD+ <=> 3-Oxoadipyl-CoA + NADH + H+ (R06941, EC 1.1.1.157). Catalysed by 3-hydroxybutyryl-CoA dehydrogenase: NQU59_12395, NQU59_16865.
9) 3-Oxoadipyl-CoA => Succinyl-CoA. Reaction R00829. No gene is listed for this step.

[Further reactions]
  Phenylpyruvate <=> L-Phenylalanine. L-Phenylalanine + 2-Oxoglutarate <=> Phenylpyruvate + L-Glutamate (R00694, EC 2.6.1.1, 2.6.1.57, 2.6.1.9). Catalysed by aspartate aminotransferase: NQU59_09070; histidinol-phosphate aminotransferase: hisC (NQU59_18515); aromatic-amino-acid transaminase: NQU59_02955.
  D-Phenylalanine => Phenylpyruvate. D-Phenylalanine + H2O + Quinone <=> Phenylpyruvate + Ammonia + Hydroquinone (R01374, EC 1.4.5.1). Catalysed by D-amino-acid dehydrogenase: NQU59_02865, NQU59_12225.
  Phenylpyruvate => 2-Hydroxyphenylacetate. Phenylpyruvate + Oxygen <=> 2-Hydroxyphenylacetate + CO2 (R01372, EC 1.13.11.27). Catalysed by 4-hydroxyphenylpyruvate dioxygenase: hppD (NQU59_12020).
  Phenylacetaldehyde <=> Phenylacetic acid. Phenylacetaldehyde + NAD+ + H2O <=> Phenylacetic acid + NADH + H+ (R02536, EC 1.2.1.39). Catalysed by phenylacetaldehyde dehydrogenase: NQU59_16805.
  2-Phenylacetamide => Phenylacetic acid. 2-Phenylacetamide + H2O <=> Phenylacetic acid + Ammonia (R02540, EC 3.5.1.4). Catalysed by amidase: NQU59_12055, NQU59_16855.
